Cysteine and methionine metabolism - Bombella sp. ESL0368
KEGG pathway bob00270
Organism: Bombella sp. ESL0368 (Prokaryotes > Bacteria > Alphaproteobacteria > Bombella)
Projected from a reference pathway through KEGG orthologs, so not all of it need apply to this organism.
Class: Metabolism > Amino acid metabolism

Cysteine and methionine are sulfur-containing amino acids. Cysteine is synthesized from serine through different pathways in different organism groups. In bacteria and plants, cysteine is converted from serine (via acetylserine) by transfer of hydrogen sulfide. In animals, methionine-derived homocysteine is used as sulfur source and its condensation product with serine (cystathionine) is converted to cysteine. Cysteine is metabolized to pyruvate in multiple routes. Methionine is an essential amino acid, which animals cannot synthesize. In bacteria and plants, methionine is synthesized from aspartate. S-Adenosylmethionine (SAM), synthesized from methionine and ATP, is a methyl group donor in many important transfer reactions including DNA methylation for regulation of gene expression. SAM may also be used to regenerate methionine in the methionine salvage pathway.

Cysteine biosynthesis, serine => cysteine (module M00021, complete in this genome):
1) L-Serine <=> O-Acetyl-L-serine. L-Serine + Acetyl-CoA <=> O-Acetyl-L-serine + CoA (R00586, EC 2.3.1.30). Catalysed by serine O-acetyltransferase: cysE (GN304_06910).
2) O-Acetyl-L-serine + Hydrogen sulfide => L-Cysteine. O-Acetyl-L-serine + Hydrogen sulfide <=> L-Cysteine + Acetate (R00897, EC 2.5.1.47). Catalysed by cysteine synthase: GN304_02220, cysK (GN304_00855).

Methionine biosynthesis, aspartate => homoserine => methionine (module M00017, partly present):
1) L-Aspartate => 4-Phospho-L-aspartate. ATP + L-Aspartate <=> ADP + 4-Phospho-L-aspartate (R00480, EC 2.7.2.4). Catalysed by aspartate kinase: GN304_05235.
2) 4-Phospho-L-aspartate => L-Aspartate 4-semialdehyde. L-Aspartate 4-semialdehyde + Orthophosphate + NADP+ <=> 4-Phospho-L-aspartate + NADPH + H+ (R02291, EC 1.2.1.11). Catalysed by aspartate-semialdehyde dehydrogenase: GN304_01295.
3) L-Aspartate 4-semialdehyde <=> L-Homoserine. L-Homoserine + NAD+ <=> L-Aspartate 4-semialdehyde + NADH + H+ (R01773, EC 1.1.1.3). Catalysed by homoserine dehydrogenase: GN304_00950. Alternatively: L-Homoserine + NADP+ <=> L-Aspartate 4-semialdehyde + NADPH + H+ (R01775, EC 1.1.1.3). Catalysed by homoserine dehydrogenase: GN304_00950.
4) L-Homoserine <=> O-Succinyl-L-homoserine. Succinyl-CoA + L-Homoserine <=> CoA + O-Succinyl-L-homoserine (R01777, EC 2.3.1.46). Catalysed by homoserine O-acetyltransferase/O-succinyltransferase: GN304_05985.
5) O-Succinyl-L-homoserine => L-Cystathionine. Reaction R03260. No gene is listed for this step.
6) From the product of step 3: L-Homoserine => O-Phospho-L-homoserine. Reaction R01771. No gene is listed for this step.
7) O-Phospho-L-homoserine => L-Cystathionine. Reaction R13363. No gene is listed for this step.
8) L-Cystathionine => L-Homocysteine. L-Cystathionine + H2O <=> L-Homocysteine + Ammonia + Pyruvate (R01286, EC 4.4.1.13). Catalysed by cysteine-S-conjugate beta-lyase: metC (GN304_03860).
9) L-Homocysteine => L-Methionine. 5-Methyltetrahydropteroyltri-L-glutamate + L-Homocysteine <=> Tetrahydropteroyltri-L-glutamate + L-Methionine (R04405, EC 2.1.1.14). Catalysed by 5-methyltetrahydropteroyltriglutamate--homocysteine methyltransferase: metE (GN304_07740).

Methionine degradation (module M00035, partly present):
1) L-Methionine => S-Adenosyl-L-methionine. Orthophosphate + Diphosphate + S-Adenosyl-L-methionine <=> ATP + L-Methionine + H2O (R00177, EC 2.5.1.6). Catalysed by S-adenosylmethionine synthetase: GN304_01335.
2) S-Adenosyl-L-methionine => S-Adenosyl-L-homocysteine. Reaction R04858. No gene is listed for this step.
3) S-Adenosyl-L-homocysteine => L-Homocysteine. S-Adenosyl-L-homocysteine + H2O <=> Adenosine + L-Homocysteine (R00192, EC 3.13.2.1). Catalysed by adenosylhomocysteinase: GN304_00040.
4) L-Serine + L-Homocysteine => L-Cystathionine. Reaction R01290. No gene is listed for this step.

Further reactions:
  S-Adenosyl-L-methionine => S-Adenosylmethioninamine. S-Adenosyl-L-methionine + H+ <=> S-Adenosylmethioninamine + CO2 (R00178, EC 4.1.1.50). Catalysed by S-adenosylmethionine decarboxylase: speD (GN304_00105).
  S-Adenosylmethioninamine => 5'-Methylthioadenosine. S-Adenosylmethioninamine + Putrescine <=> 5'-Methylthioadenosine + Spermidine (R01920, EC 2.5.1.16). Catalysed by spermidine synthase: speE (GN304_00110).
  5'-Methylthioadenosine => S-Methyl-5-thio-D-ribose 1-phosphate. 5'-Methylthioadenosine + Orthophosphate <=> Adenine + S-Methyl-5-thio-D-ribose 1-phosphate (R01402, EC 2.4.2.28). Catalysed by 5'-methylthioadenosine phosphorylase: GN304_03585; purine-nucleoside/S-methyl-5'-thioadenosine phosphorylase / adenosine deaminase: pgeF (GN304_00280).
  4-Methylthio-2-oxobutanoic acid => L-Methionine. 4-Methylthio-2-oxobutanoic acid + L-Glutamate <=> L-Methionine + 2-Oxoglutarate (R07396, EC 2.6.1.57). Catalysed by aromatic-amino-acid transaminase: GN304_01260.
  L-Methionine => Methanethiol. L-Methionine + H2O <=> Methanethiol + Ammonia + 2-Oxobutanoate (R00654, EC 4.4.1.11). Catalysed by methionine-gamma-lyase: GN304_01110.
  Methanethiol => L-Methionine. O-Acetyl-L-homoserine + Methanethiol <=> L-Methionine + Acetate (R00651, EC 2.5.1.49). Catalysed by O-acetylhomoserine (thiol)-lyase: GN304_08470.
  L-Homoserine => O-Acetyl-L-homoserine. Acetyl-CoA + L-Homoserine <=> CoA + O-Acetyl-L-homoserine (R01776, EC 2.3.1.31). Catalysed by homoserine O-acetyltransferase/O-succinyltransferase: GN304_05985.
  O-Acetyl-L-homoserine => L-Homocysteine. O-Acetyl-L-homoserine + Hydrogen sulfide <=> L-Homocysteine + Acetate (R01287, EC 2.5.1.49). Catalysed by O-acetylhomoserine (thiol)-lyase: GN304_08470.
  O-Acetyl-L-homoserine => L-Homocysteine. O-Acetyl-L-homoserine + Thiosulfate + Thioredoxin + H+ <=> L-Homocysteine + Sulfite + Thioredoxin disulfide + Acetate (R02026). Catalysed by O-acetylhomoserine (thiol)-lyase: GN304_08470.
  2-Oxobutanoate <=> (S)-2-Aminobutanoate. (S)-2-Aminobutanoate + 2-Oxoglutarate <=> 2-Oxobutanoate + L-Glutamate (R10991, EC 2.6.1.42). Catalysed by branched-chain amino acid aminotransferase: GN304_07605.
  (S)-2-Aminobutanoate => gamma-L-Glutamyl-L-2-aminobutyrate. ATP + L-Glutamate + (S)-2-Aminobutanoate <=> ADP + Orthophosphate + gamma-L-Glutamyl-L-2-aminobutyrate (R10993, EC 6.3.2.2). Catalysed by glutamate---cysteine ligase: GN304_05030.
  gamma-L-Glutamyl-L-2-aminobutyrate => Ophthalmate. ATP + gamma-L-Glutamyl-L-2-aminobutyrate + Glycine <=> ADP + Orthophosphate + Ophthalmate (R10994, EC 6.3.2.3). Catalysed by glutathione synthase: gshB (GN304_03425).
  O-Succinyl-L-homoserine => L-Homocysteine. O-Succinyl-L-homoserine + Hydrogen sulfide <=> L-Homocysteine + Succinate (R01288, EC 2.5.1.-). Catalysed by O-succinylhomoserine sulfhydrylase: metZ (GN304_02465).
  L-Cysteine <=> Pyruvate. L-Cysteine + H2O <=> Hydrogen sulfide + Pyruvate + Ammonia (R00782, EC 4.4.1.13). Catalysed by cysteine-S-conjugate beta-lyase: metC.
  3-Sulfino-L-alanine => 3-Sulfinylpyruvate. 3-Sulfino-L-alanine + 2-Oxoglutarate <=> 3-Sulfinylpyruvate + L-Glutamate (R02619, EC 2.6.1.1). Catalysed by aspartate aminotransferase: GN304_05885, GN304_05890.
  L-Cysteine <=> Mercaptopyruvate. L-Cysteine + 2-Oxoglutarate <=> Mercaptopyruvate + Glutamate (R00896, EC 2.6.1.1). Catalysed by aspartate aminotransferase: GN304_05885, GN304_05890.
  L-Cysteate <=> 3-Sulfopyruvate. L-Cysteate + 2-Oxoglutarate <=> 3-Sulfopyruvate + L-Glutamate (R02433, EC 2.6.1.1). Catalysed by aspartate aminotransferase: GN304_05885, GN304_05890.
  L-Cystine => Thiocysteine. L-Cystine + H2O <=> Pyruvate + Ammonia + Thiocysteine (R02408, EC 4.4.1.13). Catalysed by cysteine-S-conjugate beta-lyase: metC.
  L-Serine => Dehydroalanine. L-Serine <=> Dehydroalanine + H2O (R00590, EC 4.3.1.17). Catalysed by L-serine dehydratase: GN304_01500.
  O-Phospho-L-serine <=> 3-Phosphonooxypyruvate. O-Phospho-L-serine + 2-Oxoglutarate <=> 3-Phosphonooxypyruvate + L-Glutamate (R04173, EC 2.6.1.52). Catalysed by phosphoserine aminotransferase: GN304_07960.
  3-Phosphonooxypyruvate <=> 3-Phospho-D-glycerate. 3-Phospho-D-glycerate + NAD+ <=> 3-Phosphonooxypyruvate + NADH + H+ (R01513, EC 1.1.1.95). Catalysed by D-3-phosphoglycerate dehydrogenase / 2-oxoglutarate reductase: serA (GN304_03870).
  O-Phospho-L-serine => L-Cysteine. O-Phospho-L-serine + Hydrogen sulfide <=> L-Cysteine + Orthophosphate (R07274, EC 2.5.1.47). Catalysed by cysteine synthase: GN304_02220, cysK.
  L-Methionine S-oxide => L-Methionine. L-Methionine + Thioredoxin disulfide + H2O <=> L-Methionine S-oxide + Thioredoxin (R02025, EC 1.8.4.14). Catalysed by L-methionine (R)-S-oxide reductase: GN304_03500.

Modules complete in this genome:
  Cysteine biosynthesis, serine => cysteine (M00021)
